Phospholipid metabolism in Serratia oryzae

Class: Lipid metabolism. Proteins placed by automatic annotation (unreviewed entries).

Member: acyl phosphate:glycerol-3-phosphate acyltransferase (EC 2.3.1.275). Genes: plsY (BMI79_09425, A0A1S8CMJ0)
  an acyl phosphate + sn-glycerol 3-phosphate = a 1-acyl-sn-glycero-3-phosphate + phosphate [RHEA:34075]
Member: phosphate acyltransferase (EC 2.3.1.274). Genes: plsX (BMI79_00220, A0A1S8CNW8)
  a fatty acyl-[ACP] + phosphate = an acyl phosphate + holo-[ACP] [RHEA:42292]
